Aminobenzoate degradation - Virgibacillus dokdonensis
KEGG pathway vpn00627
Organism: Virgibacillus dokdonensis (Prokaryotes > Bacteria > Bacilli > Virgibacillus)
The steps and any description are KEGG's general ones. This genome's genes are matched to them by orthology.
Class: Metabolism > Xenobiotics biodegradation and metabolism

[Reactions]
* Benzoyl phosphate => Benzoate. Benzoyl phosphate + H2O <=> Benzoate + Orthophosphate (R01421, EC 3.6.1.7). Catalysed by acylphosphatase: acyP (A21D_03437).
* 4-Hydroxy-3-methoxy-benzaldehyde => Vanillate. 4-Hydroxy-3-methoxy-benzaldehyde + NAD+ + H2O <=> Vanillate + NADH + H+ (R05699, EC 1.2.1.67). Catalysed by vanillin dehydrogenase: yfmT (A21D_00209).
* Crotonoyl-CoA => (S)-3-Hydroxybutanoyl-CoA. (S)-3-Hydroxybutanoyl-CoA <=> Crotonoyl-CoA + H2O (R03026, EC 4.2.1.17). Catalysed by enoyl-CoA hydratase: echA8_2 (A21D_00384).
* Benzamide => Benzoate. Benzamide + H2O <=> Benzoate + Ammonia (R05590, EC 3.5.1.4). Catalysed by amidase: nylA (A21D_02210), fmdA_1 (A21D_02452).
